CDP-diacylglycerol degradation in Mycobacterium vicinigordonae

Class: Phospholipid metabolism. Proteins placed by automatic annotation (unreviewed entries).

Sub-pathway: phosphatidate from CDP-diacylglycerol
Step 1 of 1: CDP-diacylglycerol diphosphatase (EC 3.6.1.26). Genes: H0P51_03205 (A0A7D6HR43)
  a CDP-1,2-diacyl-sn-glycerol + H2O = a 1,2-diacyl-sn-glycero-3-phosphate + CMP + 2 H(+) [RHEA:15221]
